A KEGG organism pathway
Organism: Lachnoanaerobaculum umeaense (Prokaryotes > Bacteria > Clostridia > Lachnoanaerobaculum)
Genes are placed on KEGG's reference pathway by orthology. The organism may not use every step.

[Interactions and regulation (reference wiring, genes placed by orthology)]
* Oxygen activates D4A81_06515 [ciaH].
* D4A81_00695 [luxS] is linked to R-THMF (relation type not given).
* D4A81_09620 [nisK] activates D4A81_09625 [nisR] by phosphorylation.
* D4A81_09625 [nisR] induces expression of D4A81_09620 [nisK], D4A81_09625 [nisR], D4A81_09640 [nisF], D4A81_09635 [nisE] and D4A81_09630 [nisG].

[Genes]
* D4A81_00695: S-ribosylhomocysteine lyase [K07173; EC 4.4.1.21]
* trpE (D4A81_12385): anthranilate synthase component I [K01657; EC 4.1.3.27]
* D4A81_12390: aminodeoxychorismate/anthranilate synthase component II [K01658; EC 4.1.3.27]
* D4A81_11970: 3-deoxy-7-phosphoheptulonate synthase [K01626; EC 2.5.1.54]
* D4A81_07775: ABC transporter substrate-binding protein [K01999]
* D4A81_07770: branched-chain amino acid ABC transporter permease [K01997]
* D4A81_07765: branched-chain amino acid ABC transporter permease [K01998]
* D4A81_07760: ABC transporter ATP-binding protein [K01995]
* D4A81_07755: ABC transporter ATP-binding protein [K01996]
* D4A81_01005: N-acetylmuramoyl-L-alanine amidase family protein [K20276]
* D4A81_06120: N-acetylmuramoyl-L-alanine amidase family protein [K20276]
* D4A81_06515: sensor histidine kinase [K14982; EC 2.7.13.3]
* D4A81_12475: peptide ABC transporter substrate-binding protein [K15580]
* D4A81_12480: peptide ABC transporter substrate-binding protein [K15580]
* D4A81_12485: peptide ABC transporter substrate-binding protein [K15580]
* D4A81_12505: ABC transporter permease [K15581]
* D4A81_12500: ABC transporter permease [K15582]
* D4A81_12495: ABC transporter ATP-binding protein [K15583]
* D4A81_12490: ATP-binding cassette domain-containing protein [K10823]
* D4A81_07485: ABC transporter substrate-binding protein [K02035]
* D4A81_11995: ABC transporter substrate-binding protein [K02035]
* D4A81_07480: ABC transporter permease [K02033]
* D4A81_11985: ABC transporter permease [K02033]
* D4A81_07475: ABC transporter permease [K02034]
* D4A81_11990: ABC transporter permease [K02034]
* D4A81_07470: ABC transporter ATP-binding protein [K02031]
* D4A81_12000: ABC transporter ATP-binding protein [K02031]
* D4A81_07465: ATP-binding cassette domain-containing protein [K02032]
* D4A81_12005: ABC transporter ATP-binding protein [K02032]
* yidC (D4A81_00315): membrane protein insertase YidC [K03217]
* secD (D4A81_08725): protein translocase subunit SecD [K12257]
* secE (D4A81_04450): preprotein translocase subunit SecE [K03073]
* secG (D4A81_03910): preprotein translocase subunit SecG [K03075]
* secY (D4A81_03490): preprotein translocase subunit SecY [K03076]
* yajC (D4A81_08715): preprotein translocase subunit YajC [K03210]
* secA (D4A81_12610): preprotein translocase subunit SecA [K03070; EC 7.4.2.8]
* ftsY (D4A81_08075): signal recognition particle-docking protein FtsY [K03110]
* D4A81_06080: signal recognition particle protein [K03106; EC 3.6.5.4]
* D4A81_09620: sensor histidine kinase [K20487; EC 2.7.13.3]
* D4A81_09625: DNA-binding response regulator [K20488]
* D4A81_09640: lantibiotic protection ABC transporter ATP-binding subunit [K20490]
* D4A81_09635: lantibiotic ABC transporter permease [K20491]
* D4A81_09630: lantibiotic ABC transporter permease [K20492]

[Compounds on the reference map, across all species]
Oxygen; Orthophosphate; Sulfate; Succinate semialdehyde; 4-Aminobutanoate; L-Noradrenaline; L-Adrenaline; L-Fucose; N-Butyryl-L-homoserine lactone; N-(3-Oxooctanoyl)homoserine lactone; N-Heptanoylhomoserine lactone; N-(3-Hydroxy-7-cis-tetradecenoyl)homoserine lactone; 2-Heptyl-3-hydroxy-quinolone; AI-2; 3',5'-Cyclic diGMP; CAI-1; N-Acyl-L-homoserine lactone; cis-11-Methyl-2-dodecenoic acid; 2-Heptyl-4(1H)-quinolone; N-(4-Coumaroyl)-L-homoserine lactone; (4S)-4-Hydroxy-5-phosphooxypentane-2,3-dione; N-(3-Hydroxybutanoyl)-L-homoserine lactone; N-Hexanoyl-L-homoserine lactone; N-(3-Oxohexanoyl)-L-homoserine lactone; N-Octanoyl-L-homoserine lactone; N-3-Hydroxyoctanoyl-L-homoserine lactone; N-3-Oxo-dodecanoyl-L-homoserine lactone; cis-2-Dodecenoic acid; AIP-1; CSP; CSP; Blp; SHP2; SHP3; cCF10; iCF10; cAD1; iAD1; ComX pheromone; PhrA pentapeptide; PhrC pentapeptide; PhrE pentapeptide; PhrF pentapeptide; PhrG pentapeptide; PhrH pentapeptide; PhrK pentapeptide; NprX peptide; PapR peptide; AIP-2; AIP-3; AIP-4; AgrD peptide; AgrD1 peptide; GBAP; R-THMF

This pathway is Quorum sensing - Lachnoanaerobaculum umeaense.
KEGG pathway lua02024
Class: Cellular Processes > Cellular community - prokaryotes

Quorum sensing (QS) is a regulatory system that allows bacteria to share information about cell density and adjust gene expression accordingly. All QS bacteria produce and release chemical signal molecules called autoinducers (AIs) that increase in concentration as a function of cell density. The most commonly studied AIs belong to one of the following three categories: acylated homoserine lactones, also referred to as AI-1, used by Gram-negative bacteria; peptide signals, used by Gram-positive bacteria; and AI-2, used by both Gram-negative and Gram-positive bacteria. QS can be divided into at least 4 steps: production of AIs by the bacterial cell; release of AIs, either actively or passively, into the surrounding environment; recognition of AIs by specific receptors; and leading to changes in gene regulation once they exceed a threshold concentration. The processes controlled by QS include virulence, competence, conjugation, antibiotic production, motility, sporulation, and biofilm formation.

[Related pathways]
* Flagellar assembly
